# Fatty acid elongation - Paracoccidioides lutzii Pb01
KEGG pathway pbl00062
Organism: Paracoccidioides lutzii Pb01 (Eukaryotes > Fungi > Ascomycetes > Eurotiomycetes)
Genes are placed on KEGG's reference pathway by orthology. The organism may not use every step.
Only part of this genome's gene assignments is listed here.
Class: Metabolism > Lipid metabolism

Reactions
(3S)-3-Hydroxyacyl-CoA <=> trans-2,3-Dehydroacyl-CoA. (3S)-3-Hydroxyacyl-CoA <=> trans-2,3-Dehydroacyl-CoA + H2O (R02685, EC 4.2.1.17). Catalysed by enoyl-CoA hydratase: PAAG_06309.
trans-2,3-Dehydroacyl-CoA => Acyl-CoA. Acyl-CoA + NADP+ <=> trans-2,3-Dehydroacyl-CoA + NADPH + H+ (R07162, EC 1.3.1.38). Catalysed by mitochondrial enoyl-[acyl-carrier protein] reductase / trans-2-enoyl-CoA reductase: PAAG_01536, PAAG_07697.
(S)-Hydroxyhexanoyl-CoA <=> trans-Hex-2-enoyl-CoA. (S)-Hydroxyhexanoyl-CoA <=> trans-Hex-2-enoyl-CoA + H2O (R04749, EC 4.2.1.17). Catalysed by enoyl-CoA hydratase: PAAG_06309.
trans-Hex-2-enoyl-CoA => Hexanoyl-CoA. trans-Hex-2-enoyl-CoA + NADPH + H+ <=> Hexanoyl-CoA + NADP+ (R06985, EC 1.3.1.38). Catalysed by mitochondrial enoyl-[acyl-carrier protein] reductase / trans-2-enoyl-CoA reductase: PAAG_01536, PAAG_07697.
(S)-3-Hydroxyoctanoyl-CoA <=> trans-Oct-2-enoyl-CoA. (S)-3-Hydroxyoctanoyl-CoA <=> trans-Oct-2-enoyl-CoA + H2O (R04746, EC 4.2.1.17). Catalysed by enoyl-CoA hydratase: PAAG_06309.
trans-Oct-2-enoyl-CoA => Octanoyl-CoA. Octanoyl-CoA + NADP+ <=> trans-Oct-2-enoyl-CoA + NADPH + H+ (R03776, EC 1.3.1.38). Catalysed by mitochondrial enoyl-[acyl-carrier protein] reductase / trans-2-enoyl-CoA reductase: PAAG_01536, PAAG_07697.
(S)-Hydroxydecanoyl-CoA <=> trans-Dec-2-enoyl-CoA. (S)-Hydroxydecanoyl-CoA <=> trans-Dec-2-enoyl-CoA + H2O (R04744, EC 4.2.1.17). Catalysed by enoyl-CoA hydratase: PAAG_06309.
trans-Dec-2-enoyl-CoA => Decanoyl-CoA. Decanoyl-CoA + NADP+ <=> trans-Dec-2-enoyl-CoA + NADPH + H+ (R04753, EC 1.3.1.38). Catalysed by mitochondrial enoyl-[acyl-carrier protein] reductase / trans-2-enoyl-CoA reductase: PAAG_01536, PAAG_07697.
(S)-3-Hydroxydodecanoyl-CoA <=> 2-trans-Dodecenoyl-CoA. (S)-3-Hydroxydodecanoyl-CoA <=> 2-trans-Dodecenoyl-CoA + H2O (R04170, EC 4.2.1.17). Catalysed by enoyl-CoA hydratase: PAAG_06309.
2-trans-Dodecenoyl-CoA => Lauroyl-CoA. Lauroyl-CoA + NADP+ <=> 2-trans-Dodecenoyl-CoA + NADPH + H+ (R03856, EC 1.3.1.38). Catalysed by mitochondrial enoyl-[acyl-carrier protein] reductase / trans-2-enoyl-CoA reductase: PAAG_01536, PAAG_07697.
(S)-3-Hydroxytetradecanoyl-CoA <=> trans-Tetradec-2-enoyl-CoA. (S)-3-Hydroxytetradecanoyl-CoA <=> trans-Tetradec-2-enoyl-CoA + H2O (R04740, EC 4.2.1.17). Catalysed by enoyl-CoA hydratase: PAAG_06309.
trans-Tetradec-2-enoyl-CoA => Tetradecanoyl-CoA. Tetradecanoyl-CoA + NADP+ <=> trans-Tetradec-2-enoyl-CoA + NADPH + H+ (R03989, EC 1.3.1.38). Catalysed by mitochondrial enoyl-[acyl-carrier protein] reductase / trans-2-enoyl-CoA reductase: PAAG_01536, PAAG_07697.
(S)-3-Hydroxyhexadecanoyl-CoA <=> trans-Hexadec-2-enoyl-CoA. (S)-3-Hydroxyhexadecanoyl-CoA <=> trans-Hexadec-2-enoyl-CoA + H2O (R04738, EC 4.2.1.17). Catalysed by enoyl-CoA hydratase: PAAG_06309.
trans-Hexadec-2-enoyl-CoA => Palmitoyl-CoA. Palmitoyl-CoA + NADP+ <=> trans-Hexadec-2-enoyl-CoA + NADPH + H+ (R01278, EC 1.3.1.38). Catalysed by mitochondrial enoyl-[acyl-carrier protein] reductase / trans-2-enoyl-CoA reductase: PAAG_01536, PAAG_07697.
Palmitoyl-CoA => Hexadecanoic acid. Palmitoyl-CoA + H2O <=> CoA + Hexadecanoic acid (R01274, EC 3.1.2.22). Catalysed by palmitoyl-protein thioesterase: PAAG_05837 (PAAG_12104).
Malonyl-CoA + Very-long-chain acyl-CoA => Very-long-chain 3-oxoacyl-CoA. Very-long-chain acyl-CoA + Malonyl-CoA <=> Very-long-chain 3-oxoacyl-CoA + CO2 + CoA (R10825, EC 2.3.1.199). Catalysed by fatty acid elongase 3: PAAG_07247.
Very-long-chain 3-oxoacyl-CoA => Very-long-chain (3R)-3-hydroxyacyl-CoA. Very-long-chain (3R)-3-hydroxyacyl-CoA + NADP+ <=> Very-long-chain 3-oxoacyl-CoA + NADPH + H+ (R10826, EC 1.1.1.330). Catalysed by 17beta-estradiol 17-dehydrogenase / very-long-chain 3-oxoacyl-CoA reductase: PAAG_03693, PAAG_05644.
Very-long-chain (3R)-3-hydroxyacyl-CoA => Very-long-chain trans-2,3-dehydroacyl-CoA. Very-long-chain (3R)-3-hydroxyacyl-CoA <=> Very-long-chain trans-2,3-dehydroacyl-CoA + H2O (R10827, EC 4.2.1.134). Catalysed by very-long-chain (3R)-3-hydroxyacyl-CoA dehydratase: PAAG_08221.
Very-long-chain trans-2,3-dehydroacyl-CoA => Long-chain acyl-CoA. Very-long-chain acyl-CoA + NADP+ <=> Very-long-chain trans-2,3-dehydroacyl-CoA + NADPH + H+ (R10828, EC 1.3.1.93). Catalysed by very-long-chain enoyl-CoA reductase: PAAG_02630.

Modules complete in this genome
Fatty acid elongation in endoplasmic reticulum (M00415)
